Pathway: Base excision repair - Thermus antranikianii
KEGG pathway tant03410
Organism: Thermus antranikianii (Prokaryotes > Bacteria > Deinococcota > Thermus)
Derived from the reference map by orthology, which does not show that the pathway is active here.
Class: Genetic Information Processing > Replication and repair

Genes:
- nth (KNN15_01595): endonuclease III [K10773; EC 3.2.2.-, 4.2.99.18]
- KNN15_05165: A/G-specific adenine glycosylase [K03575; EC 3.2.2.31]
- KNN15_06380: DNA-formamidopyrimidine glycosylase [K10563; EC 3.2.2.23, 4.2.99.18]
- KNN15_04970: DNA-3-methyladenine glycosylase 2 family protein [K01247; EC 3.2.2.21]
- KNN15_09230: uracil-DNA glycosylase [K21929; EC 3.2.2.27]
- KNN15_11280: type-5 uracil-DNA glycosylase [K21929; EC 3.2.2.27]
- nfo (KNN15_12805): endonuclease IV [K01151; EC 3.1.21.2]
- polA (KNN15_09720): DNA polymerase I [K02335; EC 2.7.7.7]
- KNN15_12480: DHH family phosphoesterase [K07462; EC 3.1.-.-]
- ligA (KNN15_00540): NAD-dependent DNA ligase LigA [K01972; EC 6.5.1.2]
